Purine nucleoside salvage in Microlunatus antarcticus

Class: Purine metabolism. Proteins placed by automatic annotation (unreviewed entries).

Member: purine-nucleoside phosphorylase (EC 2.4.2.1). Genes: FHX39_000626 (A0A7W5JTY0)
  a purine 2'-deoxy-D-ribonucleoside + phosphate = a purine nucleobase + 2-deoxy-alpha-D-ribose 1-phosphate [RHEA:36431]
